# leukotriene metabolic pathway

Organism: Pan paniscus
Source: Rat Genome Database Pathway Ontology annotations
Evidence codes: ISO sequence orthology

Those metabolic reactions involved in the synthesis, utilization and/or degradation of leukotrienes - a class of eicosanoids whose effects include vasoconstriction and bronchoconstriction.

Genes annotated directly (4):
- ALOX5 (arachidonate 5-lipoxygenase): ISO PMID:17517102; ISO PMID:7665580
- ALOX5AP (arachidonate 5-lipoxygenase activating protein): ISO PMID:18945963; ISO PMID:2300173
- LTA4H (leukotriene A4 hydrolase): ISO PMID:17517102
- LTC4S (leukotriene C4 synthase): ISO PMID:17517102

Identifier: PW:0000464
Parent terms: is a lipoxygenase mediated pathway of arachidonic acid metabolism; is a eicosanoid metabolic pathway
